Protein modification > phosphorylation > CMGC protein kinase superfamily > CDK protein kinase families > protein kinase (CDKF/CDK20)
Pisum sativum, MapMan bin assignment (PLAZA 5.0)

Identifier: 18.4.3.1.6
Parent bin: Protein modification > phosphorylation > CMGC protein kinase superfamily > CDK protein kinase families

Genes assigned to this bin (2):
- Psat1g041480
- Psat7g015120
